ecModel_batch_curated (Yeast-Species-GEMs, ec_Schizosaccharomyces_pombe_GEM): One carbon pool by folate
Organism: Schizosaccharomyces pombe
72 reactions and 19 genes.

- 5-formyltetrahydrofolic acid + ATP + 1.7042e-05 prot_Q9P7W2 → 5,10-methenyl-THF + ADP + phosphate in the cytoplasm. 5-formethyltetrahydrofolate cyclo-ligase (No1), encoded by FTHC_SCHPO.
- 5,10-methenyl-THF + H2O → pmet_r_0725 in the cytoplasm. methenyltetrahydrofolate cyclohydrolase (arm), encoded by C1TC_SCHPO or C1TM_SCHPO.
- 2.073e-06 prot_Q8WZJ7 + pmet_r_0725 → 10-formyl-THF + H+ in the cytoplasm. methenyltetrahydrofolate cyclohydrolase (No1), encoded by C1TC_SCHPO.
- 10-formyl-THF + 5-phospho-ribosyl-glycineamide + 3.7037e-05 prot_Q9UUK7 → 5'-phosphoribosyl-N-formylglycineamide + H+ + THF in the cytoplasm. glycinamide ribotide transformylase (No1), encoded by PUR3_SCHPO.
- ATP + formate + THF → pmet_r_0446 in the cytoplasm. formate-tetrahydrofolate ligase (arm), encoded by C1TC_SCHPO or C1TM_SCHPO.
- pmet_r_0446 + 4.5687e-05 prot_Q8WZJ7 → 10-formyl-THF + ADP + phosphate in the cytoplasm. formate-tetrahydrofolate ligase (No1), encoded by C1TC_SCHPO.
- 10-formyl-THF + AICAR + 3.23e-05 prot_O74928 → phosphoribosyl-formamido-carboxamide + THF in the cytoplasm. phosphoribosylaminoimidazolecarboxamide formyltransferase (No1), encoded by PUR9_SCHPO.
- phosphoribosyl-formamido-carboxamide + 3.23e-05 prot_O74928 → H2O + IMP in the cytoplasm. inosine monophosphate cyclohydrolase (No1), encoded by PUR9_SCHPO.
- H2O + IMP + 3.23e-05 prot_O74928 → phosphoribosyl-formamido-carboxamide in the cytoplasm. inosine monophosphate cyclohydrolase (reversible) (No1), encoded by PUR9_SCHPO.
- phosphoribosyl-formamido-carboxamide + THF + 3.23e-05 prot_O74928 → 10-formyl-THF + AICAR in the cytoplasm. phosphoribosylaminoimidazolecarboxamide formyltransferase (reversible) (No1), encoded by PUR9_SCHPO.
- 10-formyl-THF + ADP + phosphate → pmet_r_0446_REV in the cytoplasm. formate-tetrahydrofolate ligase (reversible) (arm), encoded by C1TC_SCHPO or C1TM_SCHPO.
- 2.073e-06 prot_Q8WZJ7 + pmet_r_0446_REV → ATP + formate + THF in the cytoplasm. formate-tetrahydrofolate ligase (reversible) (No1), encoded by C1TC_SCHPO.
- L-serine + THF → pmet_r_0502 in the cytoplasm. glycine hydroxymethyltransferase (arm), encoded by GLYD_SCHPO or GLYM_SCHPO.
- pmet_r_0502 + 1.8519e-05 prot_O13972 → 5,10-methylenetetrahydrofolate + H2O + L-glycine in the cytoplasm. glycine hydroxymethyltransferase (No1), encoded by GLYD_SCHPO.
- 5,10-methylenetetrahydrofolate + 2 H+ + NADPH → pmet_r_0080 in the cytoplasm. 5,10-methylenetetrahydrofolate reductase (NADPH) (arm), encoded by MTHR1_SCHPO or MTHR2_SCHPO.
- pmet_r_0080 + 1.7361e-06 prot_Q10258 → 5-methyltetrahydrofolate + NADP(+) in the cytoplasm. 5,10-methylenetetrahydrofolate reductase (NADPH) (No1), encoded by MTHR1_SCHPO.
- 5,10-methylenetetrahydrofolate + NADP(+) → pmet_r_0732 in the cytoplasm. methylenetetrahydrofolate dehydrogenase (NADP) (arm), encoded by C1TC_SCHPO or C1TM_SCHPO.
- 2.073e-06 prot_Q8WZJ7 + pmet_r_0732 → 5,10-methenyl-THF + NADPH in the cytoplasm. methylenetetrahydrofolate dehydrogenase (NADP) (No1), encoded by C1TC_SCHPO.
- 5,10-methenyl-THF + NADPH → pmet_r_0732_REV in the cytoplasm. methylenetetrahydrofolate dehydrogenase (NADP) (reversible) (arm), encoded by C1TC_SCHPO or C1TM_SCHPO.
- 2.073e-06 prot_Q8WZJ7 + pmet_r_0732_REV → 5,10-methylenetetrahydrofolate + NADP(+) in the cytoplasm. methylenetetrahydrofolate dehydrogenase (NADP) (reversible) (No1), encoded by C1TC_SCHPO.
- 5,10-methylenetetrahydrofolate + NAD + 0.00017042 prot_Q9P786 → 5,10-methenyl-THF + NADH in the cytoplasm. methylenetetrahydrofolate dehydrogenase (NAD) (No1), encoded by MTD1_SCHPO.
- 5,10-methylenetetrahydrofolate + dUMP + 5.787e-06 prot_Q9UTI7 → dihydrofolic acid + dTMP in the cytoplasm. thymidylate synthase (No1), encoded by TYSY_SCHPO.
- dihydrofolic acid + H+ + NADPH + 5.4466e-06 prot_P36591 → NADP(+) + THF in the cytoplasm. dihydrofolate reductase (No1), encoded by DYR_SCHPO.
- 5,10-methylenetetrahydrofolate + H2O + L-glycine → pmet_r_0502_REV in the cytoplasm. glycine hydroxymethyltransferase (reversible) (arm), encoded by GLYD_SCHPO or GLYM_SCHPO.
- 1.7581e-05 prot_O13972 + pmet_r_0502_REV → L-serine + THF in the cytoplasm. glycine hydroxymethyltransferase (reversible) (No1), encoded by GLYD_SCHPO.
- 1.7581e-05 prot_Q10104 + pmet_r_0502_REV → L-serine + THF in the cytoplasm. glycine hydroxymethyltransferase (reversible) (No2), encoded by GLYM_SCHPO.
- 2.073e-06 prot_O43007 + pmet_r_0732_REV → 5,10-methylenetetrahydrofolate + NADP(+) in the cytoplasm. methylenetetrahydrofolate dehydrogenase (NADP) (reversible) (No2), encoded by C1TM_SCHPO.
- 2.073e-06 prot_O43007 + pmet_r_0732 → 5,10-methenyl-THF + NADPH in the cytoplasm. methylenetetrahydrofolate dehydrogenase (NADP) (No2), encoded by C1TM_SCHPO.
- pmet_r_0080 + 1.7361e-06 prot_O74927 → 5-methyltetrahydrofolate + NADP(+) in the cytoplasm. 5,10-methylenetetrahydrofolate reductase (NADPH) (No2), encoded by MTHR2_SCHPO.
- pmet_r_0502 + 1.8519e-05 prot_Q10104 → 5,10-methylenetetrahydrofolate + H2O + L-glycine in the cytoplasm. glycine hydroxymethyltransferase (No2), encoded by GLYM_SCHPO.
- 2.073e-06 prot_O43007 + pmet_r_0446_REV → ATP + formate + THF in the cytoplasm. formate-tetrahydrofolate ligase (reversible) (No2), encoded by C1TM_SCHPO.
- 10-formyl-THF + H+ → pmet_r_0725_REV in the cytoplasm. methenyltetrahydrofolate cyclohydrolase (reversible) (arm), encoded by C1TC_SCHPO or C1TM_SCHPO.
- 2.073e-06 prot_Q8WZJ7 + pmet_r_0725_REV → 5,10-methenyl-THF + H2O in the cytoplasm. methenyltetrahydrofolate cyclohydrolase (reversible) (No1), encoded by C1TC_SCHPO.
- 2.073e-06 prot_O43007 + pmet_r_0725_REV → 5,10-methenyl-THF + H2O in the cytoplasm. methenyltetrahydrofolate cyclohydrolase (reversible) (No2), encoded by C1TM_SCHPO.
- pmet_r_0446 + 4.5687e-05 prot_O43007 → 10-formyl-THF + ADP + phosphate in the cytoplasm. formate-tetrahydrofolate ligase (No2), encoded by C1TM_SCHPO.
- 2.073e-06 prot_O43007 + pmet_r_0725 → 10-formyl-THF + H+ in the cytoplasm. methenyltetrahydrofolate cyclohydrolase (No2), encoded by C1TM_SCHPO.
- dihydrofolic acid [mitochondrion] + H+ [mitochondrion] + NADPH [mitochondrion] + 5.4466e-06 prot_P36591 [cytoplasm] → NADP(+) [mitochondrion] + THF [mitochondrion]. dihydrofolate reductase (No1), encoded by DYR_SCHPO.
- 5,10-methylenetetrahydrofolate + NADP(+) → pmet_r_0733 in the mitochondrion. methylenetetrahydrofolate dehydrogenase (NADP) (arm), encoded by C1TC_SCHPO or C1TM_SCHPO.
- 2.073e-06 prot_Q8WZJ7 [cytoplasm] + pmet_r_0733 [mitochondrion] → 5,10-methenyl-THF [mitochondrion] + NADPH [mitochondrion]. methylenetetrahydrofolate dehydrogenase (NADP) (No1), encoded by C1TC_SCHPO.
- 5,10-methenyl-THF + H2O → pmet_r_0724 in the mitochondrion. methenyltetrahydrifikate cyclohydrolase (arm), encoded by C1TC_SCHPO or C1TM_SCHPO.
- 2.073e-06 prot_Q8WZJ7 [cytoplasm] + pmet_r_0724 [mitochondrion] → 10-formyl-THF [mitochondrion] + H+ [mitochondrion]. methenyltetrahydrifikate cyclohydrolase (No1), encoded by C1TC_SCHPO.
- 10-formyl-THF [mitochondrion] + Met-tRNA(Met) [mitochondrion] + 0.0021368 prot_Q9UTG6 [cytoplasm] → fMet-tRNA(fMet) [mitochondrion] + H+ [mitochondrion] + THF [mitochondrion]. methionyl-tRNA formyltransferase (No1), encoded by FMT_SCHPO.
- ATP + formate + THF → pmet_r_0447 in the mitochondrion. formate-tetrahydrofolate ligase (arm), encoded by C1TC_SCHPO or C1TM_SCHPO.
- 4.5687e-05 prot_Q8WZJ7 [cytoplasm] + pmet_r_0447 [mitochondrion] → 10-formyl-THF [mitochondrion] + ADP [mitochondrion] + phosphate [mitochondrion]. formate-tetrahydrofolate ligase (No1), encoded by C1TC_SCHPO.
- 10-formyl-THF + ADP + phosphate → pmet_r_0447_REV in the mitochondrion. formate-tetrahydrofolate ligase (reversible) (arm), encoded by C1TC_SCHPO or C1TM_SCHPO.
- 2.073e-06 prot_Q8WZJ7 [cytoplasm] + pmet_r_0447_REV [mitochondrion] → ATP [mitochondrion] + formate [mitochondrion] + THF [mitochondrion]. formate-tetrahydrofolate ligase (reversible) (No1), encoded by C1TC_SCHPO.
- L-glycine [mitochondrion] + NAD [mitochondrion] + THF [mitochondrion] + 3.0899e-07 prot_O00087 [cytoplasm] + 3.0899e-07 prot_O14110 [cytoplasm] + 3.0899e-07 prot_Q09785 [cytoplasm] + 3.0899e-07 prot_Q9HDV9 [cytoplasm] → 5,10-methylenetetrahydrofolate [mitochondrion] + ammonium [mitochondrion] + CO2 [mitochondrion] + NADH [mitochondrion]. glycine cleavage system (No1), encoded by GCSH_SCHPO and GCST_SCHPO and DLDH_SCHPO and GCSP_SCHPO.
- 5,10-methylenetetrahydrofolate + H2O + L-glycine → pmet_r_0503_REV in the mitochondrion. glycine hydroxymethyltransferase (reversible) (arm), encoded by GLYD_SCHPO or GLYM_SCHPO.
- 1.7581e-05 prot_O13972 [cytoplasm] + pmet_r_0503_REV [mitochondrion] → L-serine [mitochondrion] + THF [mitochondrion]. glycine hydroxymethyltransferase (reversible) (No1), encoded by GLYD_SCHPO.
- L-serine + THF → pmet_r_0503 in the mitochondrion. glycine hydroxymethyltransferase (arm), encoded by GLYD_SCHPO or GLYM_SCHPO.
- 1.8519e-05 prot_O13972 [cytoplasm] + pmet_r_0503 [mitochondrion] → 5,10-methylenetetrahydrofolate [mitochondrion] + H2O [mitochondrion] + L-glycine [mitochondrion]. glycine hydroxymethyltransferase (No1), encoded by GLYD_SCHPO.
- H+ [mitochondrion] + L-glycine [mitochondrion] + lipoamide [mitochondrion] + 4.2801e-07 prot_O00087 [cytoplasm] + 4.2801e-07 prot_O14110 [cytoplasm] + 4.2801e-07 prot_Q09785 [cytoplasm] + 4.2801e-07 prot_Q9HDV9 [cytoplasm] → CO2 [mitochondrion] + S(8)-aminomethyldihydrolipoamide [mitochondrion]. glycine-cleavage complex (lipoamide) (No1), encoded by GCSH_SCHPO and GCST_SCHPO and DLDH_SCHPO and GCSP_SCHPO.
- S(8)-aminomethyldihydrolipoamide [mitochondrion] + THF [mitochondrion] + 3.0899e-07 prot_O00087 [cytoplasm] + 3.0899e-07 prot_O14110 [cytoplasm] + 3.0899e-07 prot_Q09785 [cytoplasm] + 3.0899e-07 prot_Q9HDV9 [cytoplasm] → 5,10-methylenetetrahydrofolate [mitochondrion] + ammonium [mitochondrion] + dihydrolipoamide [mitochondrion]. glycine-cleavage system (lipoamide) (No1), encoded by GCSH_SCHPO and GCST_SCHPO and DLDH_SCHPO and GCSP_SCHPO.
- dihydrolipoamide + NAD → pmet_r_0505 in the mitochondrion. glycine-cleavage complex (lipoamide) (arm), encoded by (GCSH_SCHPO and GCST_SCHPO and DLDH_SCHPO and GCSP_SCHPO) or (ODO2_SCHPO and DLDH_SCHPO and ODO1_SCHPO).
- 3.0899e-07 prot_O00087 [cytoplasm] + 3.0899e-07 prot_O14110 [cytoplasm] + 3.0899e-07 prot_Q09785 [cytoplasm] + 3.0899e-07 prot_Q9HDV9 [cytoplasm] + pmet_r_0505 [mitochondrion] → H+ [mitochondrion] + lipoamide [mitochondrion] + NADH [mitochondrion]. glycine-cleavage complex (lipoamide) (No1), encoded by GCSH_SCHPO and GCST_SCHPO and DLDH_SCHPO and GCSP_SCHPO.
- 3.0899e-07 prot_O00087 [cytoplasm] + pmet_r_0505 [mitochondrion] + 3.0899e-07 prot_O74378 [cytoplasm] + 3.0899e-07 prot_O94681 [cytoplasm] → H+ [mitochondrion] + lipoamide [mitochondrion] + NADH [mitochondrion]. glycine-cleavage complex (lipoamide) (No2), encoded by ODO2_SCHPO and DLDH_SCHPO and ODO1_SCHPO.
- H+ [mitochondrion] + L-glycine [mitochondrion] + lipoylprotein [mitochondrion] + 3.0899e-07 prot_O00087 [cytoplasm] + 3.0899e-07 prot_O14110 [cytoplasm] + 3.0899e-07 prot_Q09785 [cytoplasm] + 3.0899e-07 prot_Q9HDV9 [cytoplasm] → CO2 [mitochondrion] + S(8)-aminomethyldihydrolipoylprotein [mitochondrion]. glycine-cleavage complex (lipoylprotein) (No1), encoded by GCSH_SCHPO and GCST_SCHPO and DLDH_SCHPO and GCSP_SCHPO.
- S(8)-aminomethyldihydrolipoylprotein [mitochondrion] + THF [mitochondrion] + 3.0899e-07 prot_O00087 [cytoplasm] + 3.0899e-07 prot_O14110 [cytoplasm] + 3.0899e-07 prot_Q09785 [cytoplasm] + 3.0899e-07 prot_Q9HDV9 [cytoplasm] → 5,10-methylenetetrahydrofolate [mitochondrion] + ammonium [mitochondrion] + dihydrolipoylprotein [mitochondrion]. glycine-cleavage complex (lipoylprotein) (No1), encoded by GCSH_SCHPO and GCST_SCHPO and DLDH_SCHPO and GCSP_SCHPO.
- dihydrolipoylprotein [mitochondrion] + NAD [mitochondrion] + 3.0899e-07 prot_O00087 [cytoplasm] + 3.0899e-07 prot_O14110 [cytoplasm] + 3.0899e-07 prot_Q09785 [cytoplasm] + 3.0899e-07 prot_Q9HDV9 [cytoplasm] → H+ [mitochondrion] + lipoylprotein [mitochondrion] + NADH [mitochondrion]. glycine-cleavage complex (lipoylprotein) (No1), encoded by GCSH_SCHPO and GCST_SCHPO and DLDH_SCHPO and GCSP_SCHPO.
- 1.8519e-05 prot_Q10104 [cytoplasm] + pmet_r_0503 [mitochondrion] → 5,10-methylenetetrahydrofolate [mitochondrion] + H2O [mitochondrion] + L-glycine [mitochondrion]. glycine hydroxymethyltransferase (No2), encoded by GLYM_SCHPO.
- 1.7581e-05 prot_Q10104 [cytoplasm] + pmet_r_0503_REV [mitochondrion] → L-serine [mitochondrion] + THF [mitochondrion]. glycine hydroxymethyltransferase (reversible) (No2), encoded by GLYM_SCHPO.
- 2.073e-06 prot_O43007 [cytoplasm] + pmet_r_0447_REV [mitochondrion] → ATP [mitochondrion] + formate [mitochondrion] + THF [mitochondrion]. formate-tetrahydrofolate ligase (reversible) (No2), encoded by C1TM_SCHPO.
- 10-formyl-THF + H+ → pmet_r_0724_REV in the mitochondrion. methenyltetrahydrifikate cyclohydrolase (reversible) (arm), encoded by C1TC_SCHPO or C1TM_SCHPO.
- 2.073e-06 prot_Q8WZJ7 [cytoplasm] + pmet_r_0724_REV [mitochondrion] → 5,10-methenyl-THF [mitochondrion] + H2O [mitochondrion]. methenyltetrahydrifikate cyclohydrolase (reversible) (No1), encoded by C1TC_SCHPO.
- 5,10-methenyl-THF [mitochondrion] + H2O [mitochondrion] + 3.0899e-07 prot_O00087 [cytoplasm] + 3.0899e-07 prot_O14110 [cytoplasm] + 3.0899e-07 prot_Q09785 [cytoplasm] + 3.0899e-07 prot_Q9HDV9 [cytoplasm] → 5-formyltetrahydrofolic acid [mitochondrion] + H+ [mitochondrion]. tetrahydrofolate aminomethyltransferase (No1), encoded by GCSH_SCHPO and GCST_SCHPO and DLDH_SCHPO and GCSP_SCHPO.
- 5,10-methenyl-THF + NADPH → pmet_r_0733_REV in the mitochondrion. methylenetetrahydrofolate dehydrogenase (NADP) (reversible) (arm), encoded by C1TC_SCHPO or C1TM_SCHPO.
- 2.073e-06 prot_Q8WZJ7 [cytoplasm] + pmet_r_0733_REV [mitochondrion] → 5,10-methylenetetrahydrofolate [mitochondrion] + NADP(+) [mitochondrion]. methylenetetrahydrofolate dehydrogenase (NADP) (reversible) (No1), encoded by C1TC_SCHPO.
- 2.073e-06 prot_O43007 [cytoplasm] + pmet_r_0733_REV [mitochondrion] → 5,10-methylenetetrahydrofolate [mitochondrion] + NADP(+) [mitochondrion]. methylenetetrahydrofolate dehydrogenase (NADP) (reversible) (No2), encoded by C1TM_SCHPO.
- 2.073e-06 prot_O43007 [cytoplasm] + pmet_r_0724_REV [mitochondrion] → 5,10-methenyl-THF [mitochondrion] + H2O [mitochondrion]. methenyltetrahydrifikate cyclohydrolase (reversible) (No2), encoded by C1TM_SCHPO.
- 4.5687e-05 prot_O43007 [cytoplasm] + pmet_r_0447 [mitochondrion] → 10-formyl-THF [mitochondrion] + ADP [mitochondrion] + phosphate [mitochondrion]. formate-tetrahydrofolate ligase (No2), encoded by C1TM_SCHPO.
- 2.073e-06 prot_O43007 [cytoplasm] + pmet_r_0724 [mitochondrion] → 10-formyl-THF [mitochondrion] + H+ [mitochondrion]. methenyltetrahydrifikate cyclohydrolase (No2), encoded by C1TM_SCHPO.
- 2.073e-06 prot_O43007 [cytoplasm] + pmet_r_0733 [mitochondrion] → 5,10-methenyl-THF [mitochondrion] + NADPH [mitochondrion]. methylenetetrahydrofolate dehydrogenase (NADP) (No2), encoded by C1TM_SCHPO.

Genes: MTHR1_SCHPO, MTHR2_SCHPO, FTHC_SCHPO, DYR_SCHPO, C1TC_SCHPO, C1TM_SCHPO, PUR3_SCHPO, GCSH_SCHPO, GCST_SCHPO, DLDH_SCHPO, GCSP_SCHPO, GLYD_SCHPO, GLYM_SCHPO, ODO2_SCHPO, ODO1_SCHPO, PUR9_SCHPO, FMT_SCHPO, MTD1_SCHPO, TYSY_SCHPO